Pathway: Ubiquinone and other terpenoid-quinone biosynthesis - Talaromyces rugulosus
KEGG pathway trg00130
Organism: Talaromyces rugulosus (Eukaryotes > Fungi > Ascomycetes > Eurotiomycetes)
Projected from a reference pathway through KEGG orthologs, so not all of it need apply to this organism.
Class: Metabolism > Metabolism of cofactors and vitamins

[Ubiquinone biosynthesis, eukaryotes, 4-hydroxybenzoate + polyprenyl-PP => ubiquinone (module M00128, complete in this genome)]
Step 1: 4-Hydroxybenzoate + all-trans-Polyprenyl diphosphate => 4-Hydroxy-3-polyprenylbenzoate. all-trans-Polyprenyl diphosphate + 4-Hydroxybenzoate <=> 4-Hydroxy-3-polyprenylbenzoate + Diphosphate (R05000, EC 2.5.1.39). Catalysed by 4-hydroxybenzoate polyprenyltransferase: TRUGW13939_00287, TRUGW13939_08901, TRUGW13939_03517, TRUGW13939_03783.
Step 2: 4-Hydroxy-3-polyprenylbenzoate => 3,4-Dihydroxy-5-polyprenylbenzoate. 4-Hydroxy-3-polyprenylbenzoate + 2 Reduced [2Fe-2S] ferredoxin + Oxygen + 2 H+ <=> 3,4-Dihydroxy-5-polyprenylbenzoate + 2 Oxidized [2Fe-2S] ferredoxin + H2O (R08770, EC 1.14.15.45). Catalysed by 4-hydroxy-3-polyprenylbenzoate 5-hydroxylase / 2-methoxy-6-polyprenylphenol 4-hydroxylase: TRUGW13939_02648.
Step 3: 3,4-Dihydroxy-5-polyprenylbenzoate => 3-Methoxy-4-hydroxy-5-polyprenylbenzoate. 3,4-Dihydroxy-5-polyprenylbenzoate + S-Adenosyl-L-methionine <=> 3-Methoxy-4-hydroxy-5-polyprenylbenzoate + S-Adenosyl-L-homocysteine (R08771, EC 2.1.1.114). Catalysed by polyprenyldihydroxybenzoate methyltransferase / 3-demethylubiquinol 3-O-methyltransferase: TRUGW13939_02728.
Step 4: 3-Methoxy-4-hydroxy-5-polyprenylbenzoate => 2-Polyprenyl-6-methoxyphenol. 3-Methoxy-4-hydroxy-5-polyprenylbenzoate <=> 2-Polyprenyl-6-methoxyphenol + CO2 (R08772, EC 4.1.1.130). Catalysed by 4-hydroxy-3-methoxy-5-polyprenylbenzoate decarboxylase: TRUGW13939_11171.
Step 5: 2-Polyprenyl-6-methoxyphenol => 2-Methoxy-6-all-trans-polyprenyl-1,4-benzoquinol. 2-Polyprenyl-6-methoxyphenol + 2 Reduced [2Fe-2S] ferredoxin + Oxygen + 2 H+ <=> 2-Methoxy-6-all-trans-polyprenyl-1,4-benzoquinol + 2 Oxidized [2Fe-2S] ferredoxin + H2O (R13426, EC 1.14.15.46). Catalysed by 4-hydroxy-3-polyprenylbenzoate 5-hydroxylase / 2-methoxy-6-polyprenylphenol 4-hydroxylase: TRUGW13939_02648.
Step 6: 2-Methoxy-6-all-trans-polyprenyl-1,4-benzoquinol => 5-Methoxy-2-methyl-3-(all-trans-polyprenyl)benzene-1,4-diol. S-Adenosyl-L-methionine + 2-Methoxy-6-all-trans-polyprenyl-1,4-benzoquinol <=> S-Adenosyl-L-homocysteine + 5-Methoxy-2-methyl-3-(all-trans-polyprenyl)benzene-1,4-diol (R09737, EC 2.1.1.201). Catalysed by 2-methoxy-6-polyprenyl-1,4-benzoquinol methylase: TRUGW13939_06512.
Step 7: 5-Methoxy-2-methyl-3-(all-trans-polyprenyl)benzene-1,4-diol <=> 2-Polyprenyl-3-methyl-6-methoxy-1,4-benzoquinone. Reaction R13456. No gene is listed for this step.
Step 8: 2-Polyprenyl-3-methyl-6-methoxy-1,4-benzoquinone => 2-Polyprenyl-3-methyl-5-hydroxy-6-methoxy-1,4-benzoquinone. Reaction R13408. No gene is listed for this step.
Step 9: 2-Polyprenyl-3-methyl-5-hydroxy-6-methoxy-1,4-benzoquinone <=> Ubiquinone. 2-Polyprenyl-3-methyl-5-hydroxy-6-methoxy-1,4-benzoquinone + S-Adenosyl-L-methionine <=> Ubiquinone + S-Adenosyl-L-homocysteine (R08781, EC 2.1.1.64). Catalysed by polyprenyldihydroxybenzoate methyltransferase / 3-demethylubiquinol 3-O-methyltransferase: TRUGW13939_02728.

[Further reactions]
* 4-Hydroxy-3-polyprenylbenzoate => 2-Polyprenylphenol. 2-Polyprenylphenol + CO2 <=> 4-Hydroxy-3-polyprenylbenzoate (R04985, EC 4.1.1.98). Catalysed by flavin prenyltransferase: TRUGW13939_08272, TRUGW13939_02307.
* 5-Methoxy-2-methyl-3-(all-trans-polyprenyl)benzene-1,4-diol => 3-Demethylubiquinol. 5-Methoxy-2-methyl-3-(all-trans-polyprenyl)benzene-1,4-diol + Reduced acceptor + Oxygen <=> 3-Demethylubiquinol + Acceptor + H2O (R12067, EC 1.14.99.60). Catalysed by 3-demethoxyubiquinol 3-hydroxylase: TRUGW13939_01537.
* Phylloquinone => Phylloquinol. Phylloquinone + NADH + H+ <=> Phylloquinol + NAD+ (R03816, EC 1.6.5.2). Catalysed by NAD(P)H dehydrogenase (quinone): TRUGW13939_00334, TRUGW13939_04767.
* Links 2-Polyprenyl-3-methyl-6-methoxy-1,4-benzoquinone and 2-Polyprenyl-3-methyl-5-hydroxy-6-methoxy-1,4-benzoquinone. 2-Polyprenyl-3-methyl-6-methoxy-1,4-benzoquinone + Reduced acceptor + Oxygen <=> 2-Polyprenyl-3-methyl-5-hydroxy-6-methoxy-1,4-benzoquinone + Acceptor + H2O (R08775, EC 1.14.13.-). Catalysed by 3-demethoxyubiquinol 3-hydroxylase: TRUGW13939_01537.
* Menaquinone => Menaquinol. Menaquinone + H+ + NADH <=> Menaquinol + NAD+ (R02964, EC 1.6.5.2). Catalysed by NAD(P)H dehydrogenase (quinone): TRUGW13939_00334, TRUGW13939_04767.
* L-Tyrosine => 3-(4-Hydroxyphenyl)pyruvate. L-Tyrosine + 2-Oxoglutarate <=> 3-(4-Hydroxyphenyl)pyruvate + L-Glutamate (R00734, EC 2.6.1.5, 2.6.1.57). Catalysed by aromatic amino acid aminotransferase I / 2-aminoadipate transaminase: TRUGW13939_11796, TRUGW13939_05336.
* 3-(4-Hydroxyphenyl)pyruvate => Homogentisate. 3-(4-Hydroxyphenyl)pyruvate + Oxygen <=> Homogentisate + CO2 (R02521, EC 1.13.11.27). Catalysed by 4-hydroxyphenylpyruvate dioxygenase: TRUGW13939_10892, TRUGW13939_05728.
* 4-Coumarate => p-Coumaroyl-CoA. ATP + 4-Coumarate + CoA <=> AMP + Diphosphate + p-Coumaroyl-CoA (R01616, EC 6.2.1.12). Catalysed by 4-coumarate--CoA ligase: TRUGW13939_08937, TRUGW13939_09609, TRUGW13939_09912, TRUGW13939_01920, TRUGW13939_11012, TRUGW13939_02814, TRUGW13939_11369.
* 2-Hexaprenyl-3-methyl-5-hydroxy-6-methoxy-1,4-benzoquinone => Ubiquinone. 2-Hexaprenyl-3-methyl-5-hydroxy-6-methoxy-1,4-benzoquinone + S-Adenosyl-L-methionine <=> Ubiquinone-6 + S-Adenosyl-L-homocysteine (R02175, EC 2.1.1.64). Catalysed by polyprenyldihydroxybenzoate methyltransferase / 3-demethylubiquinol 3-O-methyltransferase: TRUGW13939_02728.
* S-Adenosyl-L-methionine + 3-Demethylubiquinone-9 <=> S-Adenosyl-L-homocysteine + Ubiquinone-9 (R07235, EC 2.1.1.64). Catalysed by polyprenyldihydroxybenzoate methyltransferase / 3-demethylubiquinol 3-O-methyltransferase: TRUGW13939_02728.
* 2-Polyprenyl-6-methoxyphenol + Oxygen <=> 2-Polyprenyl-6-methoxy-1,4-benzoquinone + H2O (R08773, EC 1.14.13.-). Catalysed by 4-hydroxy-3-polyprenylbenzoate 5-hydroxylase / 2-methoxy-6-polyprenylphenol 4-hydroxylase: TRUGW13939_02648.
* 2-Polyprenyl-6-methoxy-1,4-benzoquinone + S-Adenosyl-L-methionine <=> 2-Polyprenyl-3-methyl-6-methoxy-1,4-benzoquinone + S-Adenosyl-L-homocysteine (R08774). Catalysed by 2-methoxy-6-polyprenyl-1,4-benzoquinol methylase: TRUGW13939_06512.

[Modules complete in this genome]
* Ubiquinone biosynthesis, eukaryotes, 4-hydroxybenzoate + polyprenyl-PP => ubiquinone (M00128)
